S-adenosyl-L-methionine biosynthesis in Tropicibacter naphthalenivorans

Class: Amino-acid biosynthesis. Proteins placed by automatic annotation (unreviewed entries).

Sub-pathway: S-adenosyl-L-methionine from L-methionine
Step 1 of 1: methionine adenosyltransferase (EC 2.5.1.6). Genes: metK (TRN7648_04031, A0A0N7M176)
  L-methionine + ATP + H2O = S-adenosyl-L-methionine + phosphate + diphosphate [RHEA:21080]
